Lipid metabolism > lipid A biosynthesis > UDP-N-acetylglucosamine O-acyltransferase (LpxA)
Aquilegia oxysepala, MapMan bin assignment (PLAZA 5.0)

Identifier: 5.6.1
Parent bin: Lipid metabolism > lipid A biosynthesis

Genes assigned to this bin (1):
- Aqoxy7G04066
